Organism: Chryseobacterium shigense. Proteins placed by automatic annotation (unreviewed entries).

Sub-pathway: 2-amino-4-hydroxy-6-hydroxymethyl-7,8-dihydropteridine diphosphate from 7,8-dihydroneopterin triphosphate
Step 3 of 4: dihydroneopterin aldolase (EC 4.1.2.25). Genes: SAMN05421639_104382 (A0A1N7IQ97), HNP36_003103 (A0A841N556)
  7,8-dihydroneopterin = 6-hydroxymethyl-7,8-dihydropterin + glycolaldehyde [RHEA:10540]

Sub-pathway: 7,8-dihydrofolate from 2-amino-4-hydroxy-6-hydroxymethyl-7,8-dihydropteridine diphosphate and 4-aminobenzoate
Step 1 of 2: dihydropteroate synthase (EC 2.5.1.15). Genes: HNP36_000338 (A0A841NEH1)
  (7,8-dihydropterin-6-yl)methyl diphosphate + 4-aminobenzoate = 7,8-dihydropteroate + diphosphate [RHEA:19949]

Sub-pathway: 5,6,7,8-tetrahydrofolate from 7,8-dihydrofolate
Step 1 of 1: dihydrofolate reductase (EC 1.5.1.3). Genes: SAMN05421639_10634 (A0A1N7JCK8), HNP36_003306 (A0A841N5S6)
  (6S)-5,6,7,8-tetrahydrofolate + NADP(+) = 7,8-dihydrofolate + NADPH + H(+) [RHEA:15009]

Not placed at a step:
Other members. Genes: SAMN05421639_104341 (A0A1N7IPI7), HNP36_003065 (A0A841N4C6)

Pathway: tetrahydrofolate biosynthesis (cofactor biosynthesis) in Chryseobacterium shigense.
